Fatty acid biosynthesis - Phaethon lepturus (White-tailed tropicbird)
KEGG pathway plet00061
Organism: Phaethon lepturus (White-tailed tropicbird) (Eukaryotes > Animals > Birds > other Neoaves)
Derived from the reference map by orthology, which does not show that the pathway is active here.
Class: Metabolism > Lipid metabolism

## Fatty acid biosynthesis, elongation (module M00083, complete in this genome)
(1) Acetyl-[acyl-carrier protein] + Malonyl-[acyl-carrier protein] => Acetoacetyl-[acp]. Acetyl-[acyl-carrier protein] + Malonyl-[acyl-carrier protein] <=> Acetoacetyl-[acp] + CO2 + Acyl-carrier protein (R04355, EC 2.3.1.179, 2.3.1.85). Catalysed by fatty acid synthase, animal type: FASN (104616609); 3-oxoacyl-[acyl-carrier-protein] synthase II: OXSM (104627318).
(2) Acetoacetyl-[acp] <=> (3R)-3-Hydroxybutanoyl-[acyl-carrier protein]. (3R)-3-Hydroxybutanoyl-[acyl-carrier protein] + NADP+ <=> Acetoacetyl-[acp] + NADPH + H+ (R04533, EC 2.3.1.85, 1.1.1.-). Catalysed by fatty acid synthase, animal type: FASN; carbonyl reductase 4 / 3-oxoacyl-[acyl-carrier protein] reductase beta subunit: CBR4 (104614951).
(3) (3R)-3-Hydroxybutanoyl-[acyl-carrier protein] <=> But-2-enoyl-[acyl-carrier protein]. (3R)-3-Hydroxybutanoyl-[acyl-carrier protein] <=> But-2-enoyl-[acyl-carrier protein] + H2O (R04428, EC 2.3.1.85, 4.2.1.-). Catalysed by fatty acid synthase, animal type: FASN; 3-hydroxyacyl-thioester dehydratase, animal type: 104614862.
(4) But-2-enoyl-[acyl-carrier protein] <=> Butyryl-[acp]. Butyryl-[acp] + NADP+ <=> But-2-enoyl-[acyl-carrier protein] + NADPH + H+ (R04430, EC 2.3.1.85, 1.3.1.-). Catalysed by fatty acid synthase, animal type: FASN; mitochondrial enoyl-[acyl-carrier protein] reductase / trans-2-enoyl-CoA reductase: MECR (104615200).
(5) Butyryl-[acp] + Malonyl-[acyl-carrier protein] => 3-Oxohexanoyl-[acp]. Butyryl-[acp] + Malonyl-[acyl-carrier protein] <=> 3-Oxohexanoyl-[acp] + CO2 + Acyl-carrier protein (R04952, EC 2.3.1.179, 2.3.1.85). Catalysed by fatty acid synthase, animal type: FASN; 3-oxoacyl-[acyl-carrier-protein] synthase II: OXSM.
(6) 3-Oxohexanoyl-[acp] <=> (3R)-3-Hydroxyhexanoyl-[acyl-carrier protein]. (3R)-3-Hydroxyhexanoyl-[acyl-carrier protein] + NADP+ <=> 3-Oxohexanoyl-[acp] + NADPH + H+ (R04953, EC 2.3.1.85, 1.1.1.-). Catalysed by fatty acid synthase, animal type: FASN; carbonyl reductase 4 / 3-oxoacyl-[acyl-carrier protein] reductase beta subunit: CBR4.
(7) (3R)-3-Hydroxyhexanoyl-[acyl-carrier protein] <=> trans-Hex-2-enoyl-[acp]. (3R)-3-Hydroxyhexanoyl-[acyl-carrier protein] <=> trans-Hex-2-enoyl-[acp] + H2O (R04954, EC 2.3.1.85, 4.2.1.-). Catalysed by fatty acid synthase, animal type: FASN; 3-hydroxyacyl-thioester dehydratase, animal type: 104614862.
(8) trans-Hex-2-enoyl-[acp] <=> Hexanoyl-[acp]. Hexanoyl-[acp] + NADP+ <=> trans-Hex-2-enoyl-[acp] + NADPH + H+ (R04956, EC 2.3.1.85, 1.3.1.-). Catalysed by fatty acid synthase, animal type: FASN; mitochondrial enoyl-[acyl-carrier protein] reductase / trans-2-enoyl-CoA reductase: MECR.
(9) Hexanoyl-[acp] + Malonyl-[acyl-carrier protein] => 3-Oxooctanoyl-[acp]. Hexanoyl-[acp] + Malonyl-[acyl-carrier protein] <=> 3-Oxooctanoyl-[acp] + CO2 + Acyl-carrier protein (R04957, EC 2.3.1.179, 2.3.1.85). Catalysed by fatty acid synthase, animal type: FASN; 3-oxoacyl-[acyl-carrier-protein] synthase II: OXSM.
(10) 3-Oxooctanoyl-[acp] <=> (3R)-3-Hydroxyoctanoyl-[acyl-carrier protein]. (3R)-3-Hydroxyoctanoyl-[acyl-carrier protein] + NADP+ <=> 3-Oxooctanoyl-[acp] + NADPH + H+ (R04536, EC 2.3.1.85, 1.1.1.-). Catalysed by fatty acid synthase, animal type: FASN; carbonyl reductase 4 / 3-oxoacyl-[acyl-carrier protein] reductase beta subunit: CBR4.
(11) (3R)-3-Hydroxyoctanoyl-[acyl-carrier protein] <=> trans-Oct-2-enoyl-[acp]. (3R)-3-Hydroxyoctanoyl-[acyl-carrier protein] <=> trans-Oct-2-enoyl-[acp] + H2O (R04537, EC 2.3.1.85, 4.2.1.-). Catalysed by fatty acid synthase, animal type: FASN; 3-hydroxyacyl-thioester dehydratase, animal type: 104614862.
(12) trans-Oct-2-enoyl-[acp] <=> Octanoyl-[acp]. Octanoyl-[acp] + NADP+ <=> trans-Oct-2-enoyl-[acp] + NADPH + H+ (R04959, EC 2.3.1.85, 1.3.1.-). Catalysed by fatty acid synthase, animal type: FASN; mitochondrial enoyl-[acyl-carrier protein] reductase / trans-2-enoyl-CoA reductase: MECR.
(13) Octanoyl-[acp] + Malonyl-[acyl-carrier protein] => 3-Oxodecanoyl-[acp]. Octanoyl-[acp] + Malonyl-[acyl-carrier protein] <=> 3-Oxodecanoyl-[acp] + CO2 + Acyl-carrier protein (R04960, EC 2.3.1.179, 2.3.1.85). Catalysed by fatty acid synthase, animal type: FASN; 3-oxoacyl-[acyl-carrier-protein] synthase II: OXSM.
(14) 3-Oxodecanoyl-[acp] <=> (3R)-3-Hydroxydecanoyl-[acyl-carrier protein]. (3R)-3-Hydroxydecanoyl-[acyl-carrier protein] + NADP+ <=> 3-Oxodecanoyl-[acp] + NADPH (R04534, EC 2.3.1.85, 1.1.1.-). Catalysed by fatty acid synthase, animal type: FASN; carbonyl reductase 4 / 3-oxoacyl-[acyl-carrier protein] reductase beta subunit: CBR4.
(15) (3R)-3-Hydroxydecanoyl-[acyl-carrier protein] <=> trans-Dec-2-enoyl-[acp]. (3R)-3-Hydroxydecanoyl-[acyl-carrier protein] <=> trans-Dec-2-enoyl-[acp] + H2O (R04535, EC 2.3.1.85, 4.2.1.-). Catalysed by fatty acid synthase, animal type: FASN; 3-hydroxyacyl-thioester dehydratase, animal type: 104614862.
(16) trans-Dec-2-enoyl-[acp] <=> Decanoyl-[acp]. Decanoyl-[acp] + NADP+ <=> trans-Dec-2-enoyl-[acp] + NADPH + H+ (R04962, EC 2.3.1.85, 1.3.1.-). Catalysed by fatty acid synthase, animal type: FASN; mitochondrial enoyl-[acyl-carrier protein] reductase / trans-2-enoyl-CoA reductase: MECR.
(17) Decanoyl-[acp] + Malonyl-[acyl-carrier protein] => 3-Oxododecanoyl-[acp]. Decanoyl-[acp] + Malonyl-[acyl-carrier protein] <=> 3-Oxododecanoyl-[acp] + CO2 + Acyl-carrier protein (R04963, EC 2.3.1.179, 2.3.1.85). Catalysed by fatty acid synthase, animal type: FASN; 3-oxoacyl-[acyl-carrier-protein] synthase II: OXSM.
(18) 3-Oxododecanoyl-[acp] <=> (3R)-3-Hydroxydodecanoyl-[acyl-carrier protein]. (3R)-3-Hydroxydodecanoyl-[acyl-carrier protein] + NADP+ <=> 3-Oxododecanoyl-[acp] + NADPH + H+ (R04964, EC 2.3.1.85, 1.1.1.-). Catalysed by fatty acid synthase, animal type: FASN; carbonyl reductase 4 / 3-oxoacyl-[acyl-carrier protein] reductase beta subunit: CBR4.
(19) (3R)-3-Hydroxydodecanoyl-[acyl-carrier protein] <=> trans-Dodec-2-enoyl-[acp]. (3R)-3-Hydroxydodecanoyl-[acyl-carrier protein] <=> trans-Dodec-2-enoyl-[acp] + H2O (R04965, EC 2.3.1.85, 4.2.1.-). Catalysed by fatty acid synthase, animal type: FASN; 3-hydroxyacyl-thioester dehydratase, animal type: 104614862.
(20) trans-Dodec-2-enoyl-[acp] <=> Dodecanoyl-[acyl-carrier protein]. Dodecanoyl-[acyl-carrier protein] + NADP+ <=> trans-Dodec-2-enoyl-[acp] + NADPH + H+ (R04725, EC 2.3.1.85, 1.3.1.-). Catalysed by fatty acid synthase, animal type: FASN; mitochondrial enoyl-[acyl-carrier protein] reductase / trans-2-enoyl-CoA reductase: MECR.
(21) Dodecanoyl-[acyl-carrier protein] + Malonyl-[acyl-carrier protein] => 3-Oxotetradecanoyl-[acp]. Dodecanoyl-[acyl-carrier protein] + Malonyl-[acyl-carrier protein] <=> 3-Oxotetradecanoyl-[acp] + CO2 + Acyl-carrier protein (R04726, EC 2.3.1.179, 2.3.1.85). Catalysed by fatty acid synthase, animal type: FASN; 3-oxoacyl-[acyl-carrier-protein] synthase II: OXSM.
(22) 3-Oxotetradecanoyl-[acp] <=> (3R)-3-Hydroxytetradecanoyl-[acyl-carrier protein]. (3R)-3-Hydroxytetradecanoyl-[acyl-carrier protein] + NADP+ <=> 3-Oxotetradecanoyl-[acp] + NADPH + H+ (R04566, EC 2.3.1.85, 1.1.1.-). Catalysed by fatty acid synthase, animal type: FASN; carbonyl reductase 4 / 3-oxoacyl-[acyl-carrier protein] reductase beta subunit: CBR4.
(23) (3R)-3-Hydroxytetradecanoyl-[acyl-carrier protein] <=> trans-Tetradec-2-enoyl-[acp]. (3R)-3-Hydroxytetradecanoyl-[acyl-carrier protein] <=> trans-Tetradec-2-enoyl-[acp] + H2O (R04568, EC 2.3.1.85, 4.2.1.-). Catalysed by fatty acid synthase, animal type: FASN; 3-hydroxyacyl-thioester dehydratase, animal type: 104614862.
(24) trans-Tetradec-2-enoyl-[acp] <=> Tetradecanoyl-[acp]. Tetradecanoyl-[acp] + NADP+ <=> trans-Tetradec-2-enoyl-[acp] + NADPH + H+ (R04967, EC 2.3.1.85, 1.3.1.-). Catalysed by fatty acid synthase, animal type: FASN; mitochondrial enoyl-[acyl-carrier protein] reductase / trans-2-enoyl-CoA reductase: MECR.
(25) Tetradecanoyl-[acp] + Malonyl-[acyl-carrier protein] => 3-Oxohexadecanoyl-[acp]. Tetradecanoyl-[acp] + Malonyl-[acyl-carrier protein] <=> 3-Oxohexadecanoyl-[acp] + CO2 + Acyl-carrier protein (R04968, EC 2.3.1.179, 2.3.1.85). Catalysed by fatty acid synthase, animal type: FASN; 3-oxoacyl-[acyl-carrier-protein] synthase II: OXSM.
(26) 3-Oxohexadecanoyl-[acp] <=> (3R)-3-Hydroxypalmitoyl-[acyl-carrier protein]. (3R)-3-Hydroxypalmitoyl-[acyl-carrier protein] + NADP+ <=> 3-Oxohexadecanoyl-[acp] + NADPH + H+ (R04543, EC 2.3.1.85, 1.1.1.-). Catalysed by fatty acid synthase, animal type: FASN; carbonyl reductase 4 / 3-oxoacyl-[acyl-carrier protein] reductase beta subunit: CBR4.
(27) (3R)-3-Hydroxypalmitoyl-[acyl-carrier protein] <=> trans-Hexadec-2-enoyl-[acp]. (3R)-3-Hydroxypalmitoyl-[acyl-carrier protein] <=> trans-Hexadec-2-enoyl-[acp] + H2O (R04544, EC 2.3.1.85, 4.2.1.-). Catalysed by fatty acid synthase, animal type: FASN; 3-hydroxyacyl-thioester dehydratase, animal type: 104614862.
(28) trans-Hexadec-2-enoyl-[acp] <=> Hexadecanoyl-[acp]. Hexadecanoyl-[acp] + NADP+ <=> trans-Hexadec-2-enoyl-[acp] + NADPH + H+ (R04970, EC 2.3.1.85, 1.3.1.-). Catalysed by fatty acid synthase, animal type: FASN; mitochondrial enoyl-[acyl-carrier protein] reductase / trans-2-enoyl-CoA reductase: MECR.

## Fatty acid biosynthesis, initiation (module M00082, complete in this genome)
(1) Acetyl-CoA <=> Malonyl-CoA. ATP + Acetyl-CoA + HCO3- <=> ADP + Orthophosphate + Malonyl-CoA (R00742, EC 6.4.1.2). Catalysed by acetyl-CoA carboxylase / biotin carboxylase 2: ACACB (104628539); acetyl-CoA carboxylase / biotin carboxylase 1: 104620299.
(2) Malonyl-CoA => Malonyl-[acyl-carrier protein]. Malonyl-CoA + Acyl-carrier protein <=> CoA + Malonyl-[acyl-carrier protein] (R01626, EC 2.3.1.39, 2.3.1.85). Catalysed by [acyl-carrier-protein] S-malonyltransferase: MCAT (104616559); fatty acid synthase, animal type: FASN.
(3) From the substrate of step 1: Acetyl-CoA => Acetyl-[acyl-carrier protein]. Acetyl-CoA + Acyl-carrier protein <=> CoA + Acetyl-[acyl-carrier protein] (R01624, EC 2.3.1.85). Catalysed by fatty acid synthase, animal type: FASN.
(4) Acetyl-[acyl-carrier protein] + Malonyl-[acyl-carrier protein] => Acetoacetyl-[acp]. Reaction R04355 (FASN, OXSM), as in step 1 of module M00083.

## Further reactions
Hexadecanoic acid => Palmitoyl-CoA. ATP + Hexadecanoic acid + CoA <=> AMP + Palmitoyl-CoA + Diphosphate (R01280, EC 6.2.1.3). Catalysed by long-chain-fatty-acid---CoA ligase: ACSL1 (104616745), ACSL4 (104625039), ACSL5 (104617066), 104620693, 104618778; long-chain-fatty-acid---CoA ligase: ACSBG1 (104627322), ACSBG2 (104617872).
Acyl-[acyl-carrier protein] + Malonyl-[acyl-carrier protein] => 3-Oxoacyl-[acyl-carrier protein]. Acyl-[acyl-carrier protein] + Malonyl-[acyl-carrier protein] <=> 3-Oxoacyl-[acyl-carrier protein] + CO2 + Acyl-carrier protein (R02768, EC 2.3.1.179). Catalysed by 3-oxoacyl-[acyl-carrier-protein] synthase II: OXSM.
3-Oxoacyl-[acyl-carrier protein] <=> (3R)-3-Hydroxyacyl-[acyl-carrier protein]. (3R)-3-Hydroxyacyl-[acyl-carrier protein] + NADP+ <=> 3-Oxoacyl-[acyl-carrier protein] + NADPH + H+ (R02767, EC 1.1.1.-). Catalysed by carbonyl reductase 4 / 3-oxoacyl-[acyl-carrier protein] reductase beta subunit: CBR4.
(3R)-3-Hydroxyacyl-[acyl-carrier protein] <=> trans-2,3-Dehydroacyl-[acyl-carrier protein]. (3R)-3-Hydroxyacyl-[acyl-carrier protein] <=> trans-2,3-Dehydroacyl-[acyl-carrier protein] + H2O (R10208, EC 4.2.1.-). Catalysed by 3-hydroxyacyl-thioester dehydratase, animal type: 104614862.
trans-2,3-Dehydroacyl-[acyl-carrier protein] <=> Acyl-[acyl-carrier protein]. Acyl-[acyl-carrier protein] + NADP+ <=> trans-2,3-Dehydroacyl-[acyl-carrier protein] + NADPH + H+ (R01404, EC 1.3.1.-). Catalysed by fatty acid synthase, animal type: FASN; mitochondrial enoyl-[acyl-carrier protein] reductase / trans-2-enoyl-CoA reductase: MECR.
Hexadecanoyl-[acp] + Malonyl-[acyl-carrier protein] => 3-Oxostearoyl-[acp]. Hexadecanoyl-[acp] + Malonyl-[acyl-carrier protein] <=> 3-Oxostearoyl-[acp] + Acyl-carrier protein + CO2 (R07762, EC 2.3.1.179). Catalysed by 3-oxoacyl-[acyl-carrier-protein] synthase II: OXSM.
Octanoyl-[acp] => Octanoic acid. Octanoyl-[acp] + H2O <=> Acyl-carrier protein + Octanoic acid (R08157, EC 3.1.2.21). Catalysed by medium-chain acyl-[acyl-carrier-protein] hydrolase: OLAH (104625413).
Decanoyl-[acp] => Decanoic acid. Decanoyl-[acp] + H2O <=> Acyl-carrier protein + Decanoic acid (R08158, EC 3.1.2.21). Catalysed by medium-chain acyl-[acyl-carrier-protein] hydrolase: OLAH.
Dodecanoyl-[acyl-carrier protein] => Dodecanoic acid. Dodecanoyl-[acyl-carrier protein] + H2O <=> Acyl-carrier protein + Dodecanoic acid (R04014, EC 3.1.2.21). Catalysed by medium-chain acyl-[acyl-carrier-protein] hydrolase: OLAH.
Tetradecanoyl-[acp] => Tetradecanoic acid. Tetradecanoyl-[acp] + H2O <=> Acyl-carrier protein + Tetradecanoic acid (R08159, EC 3.1.2.14). Catalysed by fatty acid synthase, animal type: FASN.
Hexadecanoyl-[acp] => Hexadecanoic acid. Hexadecanoyl-[acp] + H2O <=> Acyl-carrier protein + Hexadecanoic acid (R01706, EC 2.3.1.85). Catalysed by fatty acid synthase, animal type: FASN.
Malonyl-CoA + Acetyl-CoA => Long-chain fatty acid. Acetyl-CoA + n Malonyl-CoA + 2n NADPH + 2n H+ <=> Long-chain fatty acid + n CO2 + 2n NADP+ + (n+1) CoA + n H2O (R05188, EC 2.3.1.85). Catalysed by fatty acid synthase, animal type: FASN.
Long-chain fatty acid => Long-chain acyl-CoA. ATP + Long-chain fatty acid + CoA <=> AMP + Diphosphate + Long-chain acyl-CoA (R00390, EC 6.2.1.3). Catalysed by long-chain-fatty-acid---CoA ligase: ACSL1, ACSL4, ACSL5, 104620693, 104618778; long-chain-fatty-acid---CoA ligase: ACSBG1, ACSBG2.
Malonate => Malonyl-CoA. ATP + Malonate + CoA <=> AMP + Diphosphate + Malonyl-CoA (R12300, EC 6.2.1.76, 6.2.1.-). Catalysed by malonyl-CoA/methylmalonyl-CoA synthetase: ACSF3 (104617625).
Long-chain acyl-[acyl-carrier protein] => Long-chain fatty acid. Long-chain acyl-[acyl-carrier protein] + H2O <=> Acyl-carrier protein + Long-chain fatty acid (R12329, EC 3.1.2.21). Catalysed by medium-chain acyl-[acyl-carrier-protein] hydrolase: OLAH.

## Compounds on the reference map, across all species
Acetyl-CoA; Malonyl-CoA; Palmitoyl-CoA; Acyl-[acyl-carrier protein]; Acyl-carrier protein; Hexadecanoic acid; Malonate; Long-chain fatty acid; 3-Oxoacyl-[acyl-carrier protein]; trans-2,3-Dehydroacyl-[acyl-carrier protein]; (9Z)-Octadecenoic acid; Oleoyl-[acyl-carrier protein]; Malonyl-[acyl-carrier protein]; (3R)-3-Hydroxyacyl-[acyl-carrier protein]; Octadecanoic acid; Decanoic acid; Dodecanoic acid; Long-chain acyl-CoA; Acetyl-[acyl-carrier protein]; Octadecanoyl-[acyl-carrier protein]; cis-Dec-3-enoyl-[acp]; But-2-enoyl-[acyl-carrier protein]; (3R)-3-Hydroxybutanoyl-[acyl-carrier protein]; (3R)-3-Hydroxydecanoyl-[acyl-carrier protein]; (3R)-3-Hydroxyoctanoyl-[acyl-carrier protein]; (3R)-3-Hydroxypalmitoyl-[acyl-carrier protein]; (3R)-3-Hydroxytetradecanoyl-[acyl-carrier protein]; Dodecanoyl-[acyl-carrier protein]; Acetoacetyl-[acp]; Butyryl-[acp]; 3-Oxohexanoyl-[acp]; (3R)-3-Hydroxyhexanoyl-[acyl-carrier protein]; trans-Hex-2-enoyl-[acp]; Hexanoyl-[acp]; 3-Oxooctanoyl-[acp]; trans-Oct-2-enoyl-[acp]; Octanoyl-[acp]; 3-Oxodecanoyl-[acp]; trans-Dec-2-enoyl-[acp]; Decanoyl-[acp]; 3-Oxododecanoyl-[acp]; (3R)-3-Hydroxydodecanoyl-[acyl-carrier protein]; trans-Dodec-2-enoyl-[acp]; 3-Oxotetradecanoyl-[acp]; trans-Tetradec-2-enoyl-[acp]; Tetradecanoyl-[acp]; 3-Oxohexadecanoyl-[acp]; trans-Hexadec-2-enoyl-[acp]; Hexadecanoyl-[acp]; Octanoic acid; Tetradecanoic acid; (9Z)-Hexadecenoic acid; 3-Oxostearoyl-[acp]; (3R)-3-Hydroxyoctadecanoyl-[acyl-carrier protein]; (2E)-Octadecenoyl-[acp]; Hexadecenoyl-[acyl-carrier protein]; Long-chain acyl-[acyl-carrier protein]; n-7 Unsaturated acyl-[acyl-carrier protein]

## Modules complete in this genome
beta-Oxidation, acyl-CoA synthesis (M00086)
Fatty acid biosynthesis, initiation (M00082)
Fatty acid biosynthesis, elongation (M00083)

## Related pathways
Citrate cycle (TCA cycle); Fatty acid elongation; Fatty acid degradation; beta-Alanine metabolism; Glycerolipid metabolism; Glycerophospholipid metabolism; Pyruvate metabolism; Lipoic acid metabolism
